EMBL GEMs Lysinimicrobium mangrovi NBRC 105856: Transport, Outer Membrane Porin
Organism: Lysinimicrobium mangrovi NBRC 105856
35 reactions and 1 gene.
The model file names no subsystems; reactions are grouped by the subsystem or pathway that their identifiers have in BiGG, VMH, KEGG or MetaCyc, so a group may be only a fragment of its pathway.

1. LalaDgluMdap (tripeptide) transport via diffusion (extracellular to periplasm)
   L-alanine-D-glutamate-meso-2,6-diaminoheptanedioate [extracellular space] <=> L-alanine-D-glutamate-meso-2,6-diaminoheptanedioate [periplasm]

2. LalaDgluMdapDala (pentapeptide) transport via diffusion (extracellular to periplasm)
   L-alanine-D-glutamate-meso-2,6-diaminoheptanedioate-D-alanine [extracellular space] <=> L-alanine-D-glutamate-meso-2,6-diaminoheptanedioate-D-alanine [periplasm]

3. Adenine transport via diffusion (extracellular to periplasm)
   Adenine [extracellular space] <=> Adenine [periplasm]

4. AMP transport via diffusion (extracellular to periplasm)
   AMP [extracellular space] <=> AMP [periplasm]

5. GlcNAc-anhMurNAc transport via diffusion (extracellular to periplasm)
   N-Acetyl-D-glucosamine(anhydrous)N-Acetylmuramic acid [extracellular space] <=> N-Acetyl-D-glucosamine(anhydrous)N-Acetylmuramic acid [periplasm]

6. L-aspartate transport via diffusion (extracellular to periplasm)
   L-Aspartate [extracellular space] <=> L-Aspartate [periplasm]

7. Cadmium (Cd+2) transport via diffusion (extracellular to periplasm)
   Cadmium [extracellular space] <=> Cadmium [periplasm]

8. L-Cysteinylglycine transport via diffusion (extracellular to periplasm)
   Cys-Gly [extracellular space] <=> Cys-Gly [periplasm]

9. CMP transport via diffusion (extracellular to periplasm)
   CMP [extracellular space] <=> CMP [periplasm]

10. Copper (Cu+2) transport via diffusion (extracellular to periplasm)
   Cu2+ [extracellular space] <=> Cu2+ [periplasm]

11. L-cysteine transport via diffusion (extracellular to periplasm)
   L-Cysteine [extracellular space] <=> L-Cysteine [periplasm]

12. DAMP transport via diffusion (extracellular to periplasm)
   DAMP [extracellular space] <=> DAMP [periplasm]

13. D-arabinose transport via diffusion (extracellular to periplasm)
   D Arabinose [extracellular space] <=> D Arabinose [periplasm]
   Genes: WP_042215906.1

14. Decanoate transport via diffusion (extracellular to periplasm)
   Decanoate (n-C10:0) [extracellular space] <=> Decanoate (n-C10:0) [periplasm]

15. DCMP transport via diffusion (extracellular to periplasm)
   DCMP [extracellular space] <=> DCMP [periplasm]

16. DTMP transport via diffusion (extracellular to periplasm)
   DTMP [extracellular space] <=> DTMP [periplasm]

17. Formaldehyde transport via diffusion (extracellular to periplasm)
   Formaldehyde [extracellular space] <=> Formaldehyde [periplasm]

18. D-fructose transport via diffusion (extracellular to periplasm)
   D-Fructose [extracellular space] <=> D-Fructose [periplasm]

19. Fumarate transport via diffusion (extracellular to periplasm)
   Fumarate [extracellular space] <=> Fumarate [periplasm]

20. Glycerophoglycerol transport via diffusion (extracellular to periplasm)
   Glycerophosphoglycerol [extracellular space] <=> Glycerophosphoglycerol [periplasm]

21. Glycerol-3-phosphate transport via diffusion (extracellular to periplasm)
   Glycerol 3-phosphate [extracellular space] <=> Glycerol 3-phosphate [periplasm]

22. H2O transport via diffusion (extracellular to periplasm)
   H2O [extracellular space] <=> H2O [periplasm]
   Genes: none (spontaneous)

23. Hexanoate transport via diffusion (extracellular to periplasm)
   Hexanoate (n-C6:0) [extracellular space] <=> Hexanoate (n-C6:0) [periplasm]

24. IMP transport via diffusion (extracellular to periplasm)
   IMP [extracellular space] <=> IMP [periplasm]

25. Molybdate transport via diffusion (extracellular to periplasm)
   Molybdate [extracellular space] <=> Molybdate [periplasm]

26. Ammonia transport via diffusion (extracellular to periplasm)
   Ammonium [extracellular space] <=> Ammonium [periplasm]
   Genes: none (spontaneous)

27. Octanoate transport via diffusion (extracellular to periplasm)
   Octanoate (n-C8:0) [extracellular space] <=> Octanoate (n-C8:0) [periplasm]

28. L-Prolinylglycine transport via diffusion (extracellular to periplasm)
   L-Prolinylglycine [extracellular space] <=> L-Prolinylglycine [periplasm]

29. Ribose transport via diffusion (extracellular to periplasm)
   D-Ribose [extracellular space] <=> D-Ribose [periplasm]

30. L-serine transport via diffusion (extracellular to periplasm)
   L-Serine [extracellular space] <=> L-Serine [periplasm]

31. L-threonine transport via diffusion (extracellular to periplasm)
   L-Threonine [extracellular space] <=> L-Threonine [periplasm]

32. UMP transport via diffusion (extracellular to periplasm)
   UMP [extracellular space] <=> UMP [periplasm]

33. Uracil transport via diffusion (extracellular to periplasm)
   Uracil [extracellular space] <=> Uracil [periplasm]

34. XMP transport via diffusion (extracellular to periplasm)
   Xanthosine 5'-phosphate [extracellular space] <=> Xanthosine 5'-phosphate [periplasm]

35. Xanthosine transport via diffusion (extracellular to periplasm)
   Xanthosine [extracellular space] <=> Xanthosine [periplasm]